Gut microbiome atlas model msp_0819: Butanoate metabolism
Organism: Candidatus Gastranaerophilales bacterium HUM 2 / Candidatus Melainabacteria bacterium MEL.A1 (metagenomic species pangenome msp_0819)
4 reactions.
The model file names no subsystems; reactions are grouped by the subsystem or pathway that their identifiers have in BiGG, VMH, KEGG or MetaCyc, so a group may be only a fragment of its pathway.

1. butyraldehyde:NAD+ oxidoreductase (CoA-acetylating) (rxn00869), EC 1.2.1.10, 1.2.1.57
   NAD + CoA + Butanal -> NADH + H+ + Butyryl-CoA  (cytosol)

2. 4-Hydroxybutanoate:NAD+ oxidoreductase (rxn01201), EC 1.1.1.61
   NADH + H+ + 4-Oxobutanoate -> NAD + 4-Hydroxybutanoate  (cytosol)

3. 4-hydroxybutyryl-CoA dehydratase (rxn03642), EC 4.2.1.120
   4-Hydroxybutyryl-CoA <-> H2O + 3-Butenoyl-CoA  (cytosol)

4. Vinylacetyl-CoA delta3-delta2-isomerase (rxn02171), EC 5.3.3.3
   3-Butenoyl-CoA <-> Crotonyl-CoA  (cytosol)